glycine degradation

Organism: Eucalyptus grandis
Source: EgrandisCyc enzyme list, placed on PMN pathways by enzyme name (computationally predicted pathway/genome database)

Identifier: PWY0-1608
Pathway class: Glycine Degradation
Evidence in the reference record: experimental

Steps:
1. glycine + a tetrahydrofolate + NAD+ => a 5,10-methylenetetrahydrofolate + ammonium + CO2 + NADH (EC 1.4.1.27; GCVMULTI-RXN)
   enzyme: gcv system, encoded by Eucgr.D00982, Eucgr.E04249
2. glycine + a 5,10-methylenetetrahydrofolate + H2O <=> L-serine + a tetrahydrofolate (EC 2.1.2.1; GLYOHMETRANS-RXN)
   enzyme: 5,10-methylenetetrahydrofolate:glycine hydroxymethyltransferase, encoded by Eucgr.H02679, Eucgr.E00610, Eucgr.F03735, Eucgr.F02167, Eucgr.F02884, Eucgr.E00603, Eucgr.I00580, Eucgr.I00584, Eucgr.I02741, Eucgr.L01968, Eucgr.K00733
3. L-serine => pyruvate + ammonium (EC 4.3.1.17; 4.3.1.17-RXN)
   enzyme: L-serine deaminase, encoded by Eucgr.D01864

Genes (14): Eucgr.D00982, Eucgr.E04249, Eucgr.H02679, Eucgr.E00610, Eucgr.F03735, Eucgr.F02167, Eucgr.F02884, Eucgr.E00603, Eucgr.I00580, Eucgr.I00584, Eucgr.I02741, Eucgr.L01968, Eucgr.K00733, Eucgr.D01864
